Organism: Homo sapiens

Components:
1. IFI35 (Interferon-induced 35 kDa protein, UniProt P80217)
2. NMI (N-myc-interactor, UniProt Q13287)
3. WFDC2 (WAP four-disulfide core domain protein 2, UniProt Q14508)
4. WDR81 (WD repeat-containing protein 81, UniProt Q562E7)

hu.MAP: huMAP3_10196.1
Evidence: machine learning method evidence used in automatic assertion (ECO:0008004)

Complex: Predicted complex IFI35-NMI-WDR81-WFDC2
Complex Portal accession: CPX-21832